# Acat1
Organism: Rattus norvegicus (translated from human by orthology)
Evidence: text mining, prediction, high-throughput screens or automatic expansion of pathway diagrams; not curated as such by hand
Identifier: P17764
Protein name: Acetyl-CoA acetyltransferase, mitochondrial

Text-mined or predicted regulation:
Egf acts on Acat1 [REACH; PMID 27867011]
Egfr acts on Acat1 [Sparser; PMID 33808495]
Pdx1 (Pancreas/duodenum homeobox protein 1) induces transcription of Acat1 [ExTRI; PMID 19855005]
Sp1 (Transcription factor Sp1) induces transcription of Acat1 [ExTRI; PMID 18800626]
Zfp362 induces transcription of Acat1 [ExTRI; PMID 21994792]
Transcription factors without a cited paper, each regulates transcription of Acat1: E2f4, Fos, Hnf4a [PAZAR, DoRothEA confidence D]; Esr2 [ReMap, DoRothEA confidence D]